MapMan bin: Protein biosynthesis > ribosome biogenesis > large ribosomal subunit (LSU) > LSU processome > pre-60S ribosomal subunit nuclear export > export factor (MRT4)
Species: Davidia involucrata
Database: MapMan bin assignment (PLAZA 5.0)
Identifier: 17.1.2.2.2.6
Parent bin: Protein biosynthesis > ribosome biogenesis > large ribosomal subunit (LSU) > LSU processome > pre-60S ribosomal subunit nuclear export

Genes assigned to this bin (2):
- Dinv19350
- Dinv24261
